L-homocysteine biosynthesis in Arthrobacter agilis

Class: Amino-acid biosynthesis. Proteins placed by automatic annotation (unreviewed entries).

Sub-pathway: L-homocysteine from S-adenosyl-L-homocysteine
Step 1 of 1: adenosylhomocysteinase (EC 3.13.2.1). Genes: ahcY (CVO76_03435, A0A2L0UC39)
  S-adenosyl-L-homocysteine + H2O = L-homocysteine + adenosine [RHEA:21708]
